MapMan bin: Protein modification > phosphorylation > TKL protein kinase superfamily > protein kinase (LRR-XI)
Species: Eucalyptus grandis
Database: MapMan bin assignment (PLAZA 5.0)
Identifier: 18.4.1.11
Parent bin: Protein modification > phosphorylation > TKL protein kinase superfamily

Genes assigned to this bin (33):
LOC104425225, LOC104417828, LOC104440594, LOC104452552, LOC104450674, LOC104450032, LOC104424351, LOC104435272, LOC104436129, LOC104452161, LOC104449212, LOC104420001, LOC104449099, LOC104449832, LOC104449577, LOC104414057, LOC104449213, LOC104453019, LOC104417154, LOC104449617, LOC104445429, Eucgr.H02353, LOC104456064, Eucgr.K01060, LOC104450670,
LOC104456559, LOC104437784, LOC104449811, LOC104414078, LOC104418402, LOC104456653, LOC104448059, LOC104416371
